Glycogen biosynthesis in Corynebacterium flavescens

Class: Glycan biosynthesis. Proteins placed by automatic annotation (unreviewed entries).

Member: glucose-1-phosphate adenylyltransferase (EC 2.7.7.27). Genes: glgC (CFLV_04860, A0A1L7CLA2)
  alpha-D-glucose 1-phosphate + ATP + H(+) = ADP-alpha-D-glucose + diphosphate [RHEA:12120]
Other members. Genes: glgB (CFLV_05195, A0A1L7CL97)
